One subsystem of EMBL GEMs Ndongobacter massiliensis Marseille P3170, a genome-scale metabolic model of Ndongobacter massiliensis Marseille P3170: 12 reactions and 10 genes.
The model file names no subsystems; reactions are grouped by the subsystem or pathway that their identifiers have in BiGG, VMH, KEGG or MetaCyc, so a group may be only a fragment of its pathway.

1. Aminopeptidase (pro-gly)
   H2O + L-Prolinylglycine => Glycine + L-Proline  (cytosol)
   Genes: WP_072514348.1 or WP_083430903.1

2. Arginine decarboxylase, EC 4.1.1.19
   L-Arginine + H+ => Agmatine + CO2  (cytosol)
   Genes: WP_072513941.1

3. Gamma-hydroxybutyrate dehydrogenase (NADH), EC 1.1.1.61
   H+ + NADH + Succinic semialdehyde <=> Gamma-hydroxybutyrate + NAD+  (cytosol)

4. 5-methylthioribose kinase, EC 2.7.1.100
   5-Methylthio-D-ribose + ATP => ADP + H+ + 5-Methylthio-5-deoxy-D-ribose 1-phosphate  (cytosol)
   Genes: WP_072514874.1

5. 5-methylthioribose-1-phosphate isomerase, EC 5.3.1.23
   5-Methylthio-5-deoxy-D-ribose 1-phosphate <=> 5-Methylthio-5-deoxy-D-ribulose 1-phosphate  (cytosol)
   Genes: WP_072514625.1 or WP_072515054.1

6. 5-Methylthio-5-deoxy-D-ribulose 1-phosphate dehydratase, EC 4.2.1.109
   5-Methylthio-5-deoxy-D-ribulose 1-phosphate => H2O + 2,3-diketo-5-methylthio-1-phosphopentane  (cytosol)

7. 2,3-diketo-5-methylthio-1-phosphopentane degradation reaction
   H2O + O2 + 2,3-diketo-5-methylthio-1-phosphopentane => Formate + 2 H+ + Phosphate + 2-keto-4-methylthiobutyrate  (cytosol)

8. 2-keto-4-methylthiobutyrate transamination, EC 2.6.1.5, 2.6.1.57
   L-Glutamate + 2-keto-4-methylthiobutyrate => 2-Oxoglutarate + L-Methionine  (cytosol)
   Genes: WP_072514812.1

9. Ornithine carbamoyltransferase, EC 2.1.3.3
   Carbamoyl phosphate + Ornithine <=> L-Citrulline + H+ + Phosphate  (cytosol)
   Genes: WP_072513719.1 or WP_072514862.1

10. Ornithine cyclodeaminase, EC 4.3.1.12
   Ornithine => Ammonium + L-Proline  (cytosol)

11. Ornithine Decarboxylase, EC 4.1.1.17
   H+ + Ornithine => CO2 + Putrescine  (cytosol)
   Genes: WP_072513941.1

12. Succinate-semialdehyde dehydrogenase (NADP), EC 1.2.1.79
   H2O + NADP+ + Succinic semialdehyde => 2 H+ + NADPH + Succinate  (cytosol)
   Genes: WP_072513750.1

Genes: WP_072514348.1, WP_083430903.1, WP_072513941.1, WP_072514625.1, WP_072515054.1, WP_072514874.1, WP_072513719.1, WP_072514862.1, WP_072513750.1, WP_072514812.1

Subsystem: Arginine and proline metabolism